CTP biosynthesis via salvage pathway in Rahnella woolbedingensis

Class: Pyrimidine metabolism. Proteins placed by automatic annotation (unreviewed entries).

Sub-pathway: CTP from cytidine
Step 1 of 3: uridine/cytidine kinase (EC 2.7.1.48). Genes: udk (D6C13_14915, A0A419N7M6)
  uridine + ATP = UMP + ADP + H(+) [RHEA:16825]
  cytidine + ATP = CMP + ADP + H(+) [RHEA:24674]
